# Vesicle trafficking > vesicle target membrane fusion > regulation > tethering factor *(TNO1)

Organism: Solanum tuberosum
Source: MapMan bin assignment (Mercator4 v7, UniTato)

Genes assigned to this bin (1):
- Soltu.DM.05G010460

Identifier: 22.8.2.2
Parent bin: Vesicle trafficking > vesicle target membrane fusion > regulation
